L-tryptophan biosynthesis in Mangrovactinospora gilvigrisea

Class: Amino-acid biosynthesis. Proteins placed by automatic annotation (unreviewed entries).

Sub-pathway: L-tryptophan from chorismate
Step 1 of 5: anthranilate synthase (EC 4.1.3.27). Genes: trpE (BIV57_20735, A0A1J7C7H5)
  chorismate + L-glutamine = anthranilate + pyruvate + L-glutamate + H(+) [RHEA:21732]
Step 2 of 5: anthranilate phosphoribosyltransferase (EC 2.4.2.18). Genes: trpD (BIV57_10560, A0A1J7BG52)
  N-(5-phospho-beta-D-ribosyl)anthranilate + diphosphate = 5-phospho-alpha-D-ribose 1-diphosphate + anthranilate [RHEA:11768]
Step 3 of 5: phosphoribosylanthranilate isomerase (EC 5.3.1.24); 1-(5-phosphoribosyl)-5-[(5-phosphoribosylamino)methylideneamino]imidazole-4-carboxamide isomerase (EC 5.3.1.16). Genes: priA (BIV57_14395, A0A1J7BDN0)
  N-(5-phospho-beta-D-ribosyl)anthranilate = 1-(2-carboxyphenylamino)-1-deoxy-D-ribulose 5-phosphate [RHEA:21540]
  1-(5-phospho-beta-D-ribosyl)-5-[(5-phospho-beta-D-ribosylamino)methylideneamino]imidazole-4-carboxamide = 5-[(5-phospho-1-deoxy-D-ribulos-1-ylimino)methylamino]-1-(5-phospho-beta-D-ribosyl)imidazole-4-carboxamide [RHEA:15469]
Step 4 of 5: indole-3-glycerol-phosphate synthase (EC 4.1.1.48). Genes: trpC (BIV57_20720, A0A1J7C204)
  1-(2-carboxyphenylamino)-1-deoxy-D-ribulose 5-phosphate + H(+) = (1S,2R)-1-C-(indol-3-yl)glycerol 3-phosphate + CO2 + H2O [RHEA:23476]
Step 5 of 5: tryptophan synthase (EC 4.2.1.20). Genes: trpB (BIV57_20715, A0A1J7BA80), trpA (BIV57_20710, A0A1J7C1Z1)
  (1S,2R)-1-C-(indol-3-yl)glycerol 3-phosphate + L-serine = D-glyceraldehyde 3-phosphate + L-tryptophan + H2O [RHEA:10532]
